Tryptophan metabolism - Abyssicoccus albus
KEGG pathway sbac00380
Organism: Abyssicoccus albus (Prokaryotes > Bacteria > Bacilli > Abyssicoccus)
Projected from a reference pathway through KEGG orthologs, so not all of it need apply to this organism.
Class: Metabolism > Amino acid metabolism

Reactions
- 3-Hydroxyanthranilate => Cinnavalininate. 2 3-Hydroxyanthranilate + 4 Oxygen <=> Cinnavalininate + 2 Superoxide + 2 Hydrogen peroxide + 2 H+ (R02670, EC 1.11.1.6). Catalysed by catalase: BVH56_01640.
- Indole-3-acetaldehyde => Indole-3-acetate. Indole-3-acetaldehyde + NAD+ + H2O <=> Indole-3-acetate + NADH + H+ (R02678, EC 1.2.1.3). Catalysed by aldehyde dehydrogenase (NAD+): BVH56_00400, BVH56_01200, BVH56_03055.
- 2-Oxoadipate => Glutaryl-CoA. 2-Oxoadipate + CoA + NAD+ <=> Glutaryl-CoA + CO2 + NADH + H+ (R01933, EC 1.2.1.-). Catalysed by dihydrolipoyl dehydrogenase: BVH56_02905; 2-oxoglutarate dehydrogenase E2 component (dihydrolipoamide succinyltransferase): BVH56_04390.
- 5-Hydroxyindoleacetaldehyde => 5-Hydroxyindoleacetate. 5-Hydroxyindoleacetaldehyde + NAD+ + H2O <=> 5-Hydroxyindoleacetate + H+ + NADH (R04903, EC 1.2.1.3). Catalysed by aldehyde dehydrogenase (NAD+): BVH56_00400, BVH56_01200, BVH56_03055.
